Lipid metabolism > glycerolipid synthesis > phosphatidic acid
Galdieria sulphuraria, MapMan bin assignment (Mercator4 X4, Ensembl Plants 39)

Identifier: 5.2.1
Parent bin: Lipid metabolism > glycerolipid synthesis
Child terms with annotated genes: Lipid metabolism > glycerolipid synthesis > phosphatidic acid > glycerol-3-phosphate acyltransferase (1); Lipid metabolism > glycerolipid synthesis > phosphatidic acid > 1-acylglycerol-3-phosphate O-acyltransferase (2); Lipid metabolism > glycerolipid synthesis > phosphatidic acid > diacylglycerol kinase (2); Lipid metabolism > glycerolipid synthesis > phosphatidic acid > phosphatidic acid phosphatase (1); Lipid metabolism > glycerolipid synthesis > phosphatidic acid > lipid phosphate phosphatase (3)

Lipid metabolism > glycerolipid synthesis > phosphatidic acid > glycerol-3-phosphate acyltransferase (1):
- Gasu_33910 (glycerol-3-phosphate O-acyltransferase)

Lipid metabolism > glycerolipid synthesis > phosphatidic acid > 1-acylglycerol-3-phosphate O-acyltransferase (2):
- Gasu_09040 (acyltransferase)
- Gasu_21410 (acyltransferase)

Lipid metabolism > glycerolipid synthesis > phosphatidic acid > diacylglycerol kinase (2):
- Gasu_58580 (diacylglycerol kinase)
- Gasu_42500 (diacylglycerol kinase)

Lipid metabolism > glycerolipid synthesis > phosphatidic acid > phosphatidic acid phosphatase (1):
Gasu_06620

Lipid metabolism > glycerolipid synthesis > phosphatidic acid > lipid phosphate phosphatase (3):
Gasu_06460, Gasu_38610, Gasu_58240
